Transport, extracellular in Lactobacillus paraplantarum D2 1 (part 2 of 2)
Subsystem of AGORA2 Lactobacillus paraplantarum D2 1, a genome-scale metabolic model of Lactobacillus paraplantarum D2 1, version 2.01. It holds 161 reactions and 156 genes.
Reactions are grouped by the subsystem they have in other AGORA2 strains.

- ATP [cytoplasm] + Glycyl-L-methionine [extracellular] + H2O [cytoplasm] → ADP [cytoplasm] + Glycyl-L-methionine [cytoplasm] + H+ [cytoplasm] + phosphate [cytoplasm]. Glycyl-L-methionine transport via ABC system, encoded by LPPLD21_RS13665 or LPPLD21_RS13655 or LPPLD21_RS13660 or LPPLD21_RS04810 or LPPLD21_RS02825 or LPPLD21_RS03555 or LPPLD21_RS03120 or LPPLD21_RS03560 or LPPLD21_RS13645.
- ATP [cytoplasm] + Glycylphenylalanine [extracellular] + H2O [cytoplasm] → ADP [cytoplasm] + Glycylphenylalanine [cytoplasm] + H+ [cytoplasm] + phosphate [cytoplasm]. Glycyl-L-phenylalanine transport via ABC system, encoded by LPPLD21_RS13665 or LPPLD21_RS13655 or LPPLD21_RS13660 or LPPLD21_RS04810 or LPPLD21_RS03120 or LPPLD21_RS13645 or LPPLD21_RS03560 or LPPLD21_RS02825 or LPPLD21_RS03555.
- ATP [cytoplasm] + Glycylproline [extracellular] + H2O [cytoplasm] → ADP [cytoplasm] + Glycylproline [cytoplasm] + H+ [cytoplasm] + phosphate [cytoplasm]. Glycyl-L-proline transport via ABC system, encoded by LPPLD21_RS13665 or LPPLD21_RS13655 or LPPLD21_RS13660 or LPPLD21_RS04810 or LPPLD21_RS03555 or LPPLD21_RS02825 or LPPLD21_RS03560 or LPPLD21_RS13645 or LPPLD21_RS03120.
- ATP [cytoplasm] + Glycyl-L-tyrosine [extracellular] + H2O [cytoplasm] → ADP [cytoplasm] + Glycyl-L-tyrosine [cytoplasm] + H+ [cytoplasm] + phosphate [cytoplasm]. Glycyl-L-tyrosine transport via ABC system, encoded by LPPLD21_RS13665 or LPPLD21_RS13655 or LPPLD21_RS13660 or LPPLD21_RS02825 or LPPLD21_RS03555 or LPPLD21_RS03120 or LPPLD21_RS03560 or LPPLD21_RS13645 or LPPLD21_RS04810.
- Glycine [extracellular] + H+ [extracellular] ⇌ Glycine [cytoplasm] + H+ [cytoplasm]. Glycine Reversible Transport via Proton Symport, encoded by LPPLD21_RS09710 or LPPLD21_RS01610 or LPPLD21_RS15630 or LPPLD21_RS09670.
- H2O [extracellular] ⇌ H2O [cytoplasm]. H2O Transport via Diffusion, no gene assigned.
- ATP [cytoplasm] + H2O [cytoplasm] + Protoheme [extracellular] → ADP [cytoplasm] + H+ [cytoplasm] + Protoheme [cytoplasm] + phosphate [cytoplasm]. Heme transport via ABC system (EC 3.6.3.41), no gene assigned.
- ATP [cytoplasm] + H2O [cytoplasm] + hexanesulfonate [extracellular] → ADP [cytoplasm] + H+ [cytoplasm] + hexanesulfonate [cytoplasm] + phosphate [cytoplasm]. hexanesulfonate transport via ABC system, encoded by LPPLD21_RS14415 and unknown gene and LPPLD21_RS14420.
- ATP [cytoplasm] + H2O [cytoplasm] + Hg2+ [cytoplasm] → ADP [cytoplasm] + H+ [cytoplasm] + Hg2+ [extracellular] + phosphate [cytoplasm]. Mercury (Hg+2) ABC transporter, encoded by LPPLD21_RS14105 or LPPLD21_RS07605 or LPPLD21_RS13385 or LPPLD21_RS09705 or LPPLD21_RS09585.
- Hypoxanthine [extracellular] ⇌ Hypoxanthine [cytoplasm]. Hypoxanthine Transport, encoded by LPPLD21_RS09810 or LPPLD21_RS05100.
- ATP [cytoplasm] + H2O [cytoplasm] + L-isoleucine [extracellular] → ADP [cytoplasm] + H+ [cytoplasm] + L-isoleucine [cytoplasm] + phosphate [cytoplasm]. L-isoleucine transport via ABC system, encoded by LPPLD21_RS07350 or LPPLD21_RS07360 or LPPLD21_RS07355 or LPPLD21_RS07365.
- H+ [extracellular] + L-isoleucine [extracellular] ⇌ H+ [cytoplasm] + L-isoleucine [cytoplasm]. L-isoleucine reversible transport via proton symport, encoded by LPPLD21_RS06675 or LPPLD21_RS05550 or LPPLD21_RS11080.
- ATP [cytoplasm] + H2O [cytoplasm] + Isethionic acid [extracellular] → ADP [cytoplasm] + H+ [cytoplasm] + Isethionic acid [cytoplasm] + phosphate [cytoplasm]. isethionate transport via ABC system, encoded by LPPLD21_RS14415 and LPPLD21_RS14420 and unknown gene.
- L-cysteate(1-) [extracellular] + ATP [cytoplasm] + H2O [cytoplasm] → L-cysteate(1-) [cytoplasm] + ADP [cytoplasm] + H+ [cytoplasm] + phosphate [cytoplasm]. L-cysteate transport via ABC system, encoded by LPPLD21_RS14420 and unknown gene and LPPLD21_RS14415.
- ATP [cytoplasm] + H2O [cytoplasm] + L-leucine [extracellular] → ADP [cytoplasm] + H+ [cytoplasm] + L-leucine [cytoplasm] + phosphate [cytoplasm]. L-leucine transport via ABC system, encoded by LPPLD21_RS07350 or LPPLD21_RS07360 or LPPLD21_RS07355 or LPPLD21_RS07365 or LPPLD21_RS07370.
- H+ [extracellular] + L-leucine [extracellular] ⇌ H+ [cytoplasm] + L-leucine [cytoplasm]. L-leucine reversible transport via proton symport, encoded by LPPLD21_RS11080 or LPPLD21_RS05550 or LPPLD21_RS06675.
- H+ [extracellular] + L-lactate [extracellular] ⇌ H+ [cytoplasm] + L-lactate [cytoplasm]. L-Lactate Reversible Transport via Proton Symport, encoded by LPPLD21_RS01625.
- L-malate [extracellular] + Sodium [extracellular] ⇌ L-malate [cytoplasm] + Sodium [cytoplasm]. na1[c]/malate symporter, encoded by LPPLD21_RS10345.
- H+ [extracellular] + L-malate [extracellular] ⇌ H+ [cytoplasm] + L-malate [cytoplasm]. L-malate reversible transport via proton symport, encoded by LPPLD21_RS10345.
- ATP [cytoplasm] + H2O [cytoplasm] + Maltohexaose [extracellular] → ADP [cytoplasm] + H+ [cytoplasm] + Maltohexaose [cytoplasm] + phosphate [cytoplasm]. maltohexaose transport via ABC system, encoded by LPPLD21_RS03455 or LPPLD21_RS03460 or LPPLD21_RS03450.
- ATP [cytoplasm] + H2O [cytoplasm] + maltotriose [extracellular] → ADP [cytoplasm] + H+ [cytoplasm] + maltotriose [cytoplasm] + phosphate [cytoplasm]. Maltotriose transport via ABC system (EC 3.6.3), encoded by LPPLD21_RS03460 and unknown gene and LPPLD21_RS03455 and LPPLD21_RS03450.
- ATP [cytoplasm] + H2O [cytoplasm] + Maltose [extracellular] → ADP [cytoplasm] + H+ [cytoplasm] + Maltose [cytoplasm] + phosphate [cytoplasm]. maltose transport via ABC system (EC 3.6.3.19), encoded by LPPLD21_RS03475 or (LPPLD21_RS03450 and LPPLD21_RS03460 and LPPLD21_RS03455).
- Maltose [extracellular] + Phosphoenolpyruvate [cytoplasm] → Maltose 6-phosphate [cytoplasm] + Pyruvate [cytoplasm]. maltose transport via PEP:Pyr PTS, encoded by unknown genes and LPPLD21_RS13705.
- ATP [cytoplasm] + H2O [cytoplasm] + mannotriose (beta-1,4) [extracellular] → ADP [cytoplasm] + H+ [cytoplasm] + mannotriose (beta-1,4) [cytoplasm] + phosphate [cytoplasm]. mannotriose transport via ABC transporter, no gene assigned.
- D-Mannose [extracellular] + Phosphoenolpyruvate [cytoplasm] → D-Mannose 6-phosphate [cytoplasm] + Pyruvate [cytoplasm]. D-mannose transport via PEP:Pyr PTS, encoded by LPPLD21_RS11390 or LPPLD21_RS04215 or ((LPPLD21_RS04210 or LPPLD21_RS11395) and unknown gene and (LPPLD21_RS04235 or LPPLD21_RS04205) and (LPPLD21_RS04205 or LPPLD21_RS11405) and LPPLD21_RS13705).
- ATP [cytoplasm] + H2O [cytoplasm] + Melibiose [extracellular] → ADP [cytoplasm] + H+ [cytoplasm] + Melibiose [cytoplasm] + phosphate [cytoplasm]. melibiose transport via ABC system (import), no gene assigned.
- ATP [cytoplasm] + H2O [cytoplasm] + L-methionyl-L-alanine [extracellular] → ADP [cytoplasm] + H+ [cytoplasm] + L-methionyl-L-alanine [cytoplasm] + phosphate [cytoplasm]. L-methionyl-L-alanine transport via ABC system, encoded by LPPLD21_RS13665 or LPPLD21_RS13655 or LPPLD21_RS13660 or LPPLD21_RS03120 or LPPLD21_RS03560 or LPPLD21_RS13645 or LPPLD21_RS02825 or LPPLD21_RS03555 or LPPLD21_RS04810.
- ATP [cytoplasm] + H2O [cytoplasm] + D-Methionine [extracellular] → ADP [cytoplasm] + H+ [cytoplasm] + D-Methionine [cytoplasm] + phosphate [cytoplasm]. D-methionine transport via ABC system, encoded by (LPPLD21_RS01345 or LPPLD21_RS13005) and unknown gene and (LPPLD21_RS01340 or LPPLD21_RS13010).
- ATP [cytoplasm] + H2O [cytoplasm] + L-Methionine Sulfoxide [extracellular] → ADP [cytoplasm] + H+ [cytoplasm] + L-Methionine Sulfoxide [cytoplasm] + phosphate [cytoplasm]. L-methionine S-oxide transport via ABC system, encoded by (LPPLD21_RS13005 or LPPLD21_RS01345) and unknown gene and (LPPLD21_RS13010 or LPPLD21_RS01340).
- ATP [cytoplasm] + H2O [cytoplasm] + L-methionine-R-sulfoxide [extracellular] → ADP [cytoplasm] + H+ [cytoplasm] + L-methionine-R-sulfoxide [cytoplasm] + phosphate [cytoplasm]. L-methionine R-oxide transport via ABC system, encoded by unknown gene and (LPPLD21_RS01340 or LPPLD21_RS13010) and (LPPLD21_RS01345 or LPPLD21_RS13005).
- ATP [cytoplasm] + H2O [cytoplasm] + L-methionine [extracellular] → ADP [cytoplasm] + H+ [cytoplasm] + L-methionine [cytoplasm] + phosphate [cytoplasm]. L-methionine transport via ABC system, encoded by unknown gene and (LPPLD21_RS13010 or LPPLD21_RS01340) and (LPPLD21_RS13005 or LPPLD21_RS01345).
- Menaquinone 7 [extracellular] → Menaquinone 7 [cytoplasm]. Menaquinone secretion (menaquinone 7), no gene assigned.
- D-Mannitol [extracellular] + Phosphoenolpyruvate [cytoplasm] → D-Mannitol 1-phosphate [cytoplasm] + Pyruvate [cytoplasm]. mannitol transport via PEP:Pyr PTS, encoded by LPPLD21_RS03705 and unknown gene and LPPLD21_RS03715 and LPPLD21_RS13705 and LPPLD21_RS03705.
- ATP [cytoplasm] + H2O [cytoplasm] + Mn2+ [extracellular] → ADP [cytoplasm] + H+ [cytoplasm] + Mn2+ [cytoplasm] + phosphate [cytoplasm]. manganese transport via ABC system (EC 3.6.3.35), encoded by unknown gene and LPPLD21_RS10325 and LPPLD21_RS10320 and LPPLD21_RS10330.
- H+ [extracellular] + Mn2+ [extracellular] → H+ [cytoplasm] + Mn2+ [cytoplasm]. manganese transport in via proton symport, encoded by LPPLD21_RS07405 or LPPLD21_RS03910 or LPPLD21_RS14665.
- ATP [cytoplasm] + H2O [cytoplasm] + 3-(n-Morpholino)Propanesulfonic Acid [extracellular] → ADP [cytoplasm] + H+ [cytoplasm] + 3-(n-Morpholino)Propanesulfonic Acid [cytoplasm] + phosphate [cytoplasm]. MOPS transport via ABC system, encoded by LPPLD21_RS14415 and unknown gene and LPPLD21_RS14420.
- ATP [cytoplasm] + H2O [cytoplasm] + methanesulfonate [extracellular] → ADP [cytoplasm] + H+ [cytoplasm] + methanesulfonate [cytoplasm] + phosphate [cytoplasm]. methanesulfonate transport via ABC system (periplasm), encoded by LPPLD21_RS14415 and unknown gene and LPPLD21_RS14420.
- H+ [cytoplasm] + Nicotinate [cytoplasm] ⇌ H+ [extracellular] + Nicotinate [extracellular]. Nicotinic acid transport by proton symport reversible, no gene assigned.
- H+ [extracellular] + Sodium [cytoplasm] → H+ [cytoplasm] + Sodium [extracellular]. sodium transport out via proton antiport, encoded by LPPLD21_RS10175 or LPPLD21_RS04950 or LPPLD21_RS09965 or ((LPPLD21_RS04950 or LPPLD21_RS09965 or LPPLD21_RS10175) and unknown gene).
- Ammonium [extracellular] ⇌ Ammonium [cytoplasm]. Transport of Ammonium ion (EC 3.2.1.18), no gene assigned.
- NMN [extracellular] → NMN [cytoplasm]. NMN permease, encoded by LPPLD21_RS04130.
- H+ [extracellular] + Nitrite [extracellular] ⇌ H+ [cytoplasm] + Nitrite [cytoplasm]. nitrite transport in via proton symport, reversible, encoded by LPPLD21_RS00220.
- ATP [cytoplasm] + H2O [cytoplasm] + Nitrate [extracellular] → ADP [cytoplasm] + H+ [cytoplasm] + Nitrate [cytoplasm] + phosphate [cytoplasm]. nitrate transport via ABC system, encoded by LPPLD21_RS14410.
- H+ [extracellular] + Nitrate [extracellular] → H+ [cytoplasm] + Nitrate [cytoplasm]. nitrate transport in via proton symport, encoded by LPPLD21_RS00220.
- O2 [extracellular] → O2 [cytoplasm]. O2 transport in via diffusion, no gene assigned.
- ATP [cytoplasm] + H2O [cytoplasm] + Lead [cytoplasm] → ADP [cytoplasm] + H+ [cytoplasm] + Lead [extracellular] + phosphate [cytoplasm]. Lead (Pb+2) ABC transporter, encoded by LPPLD21_RS14105 or LPPLD21_RS07605 or LPPLD21_RS09705 or LPPLD21_RS13385 or LPPLD21_RS09585.
- H+ [extracellular] + L-phenylalanine [extracellular] ⇌ H+ [cytoplasm] + L-phenylalanine [cytoplasm]. L-phenylalanine reversible transport via proton symport, no gene assigned.
- ATP [cytoplasm] + H2O [cytoplasm] + phosphate [extracellular] → ADP [cytoplasm] + H+ [cytoplasm] + 2 phosphate [cytoplasm]. phosphate transport via ABC system (EC 3.6.3.27), encoded by LPPLD21_RS04655 and (LPPLD21_RS04645 or LPPLD21_RS04595) and (LPPLD21_RS04660 or LPPLD21_RS04665) and LPPLD21_RS04650.
- Sodium [extracellular] + (R)-Pantothenate [extracellular] → Sodium [cytoplasm] + (R)-Pantothenate [cytoplasm]. Pantothenate sodium symporter, no gene assigned.
- ATP [cytoplasm] + H2O [cytoplasm] + L-proline [extracellular] → ADP [cytoplasm] + H+ [cytoplasm] + phosphate [cytoplasm] + L-proline [cytoplasm]. L-proline transport via ABC system, encoded by LPPLD21_RS06610 or LPPLD21_RS06605.
- ATP [cytoplasm] + H2O [cytoplasm] + Putrescine [extracellular] → ADP [cytoplasm] + H+ [cytoplasm] + phosphate [cytoplasm] + Putrescine [cytoplasm]. Putrescine-ABC transport (EC 3.6.3.31), encoded by LPPLD21_RS06375 and unknown gene and LPPLD21_RS06385 and unknown genes and LPPLD21_RS06380 and LPPLD21_RS06390.
- H+ [extracellular] + Riboflavin [extracellular] ⇌ H+ [cytoplasm] + Riboflavin [cytoplasm]. riboflavin transport in via proton symport reversible, encoded by LPPLD21_RS01960.
- Phosphoenolpyruvate [cytoplasm] + Salicin [extracellular] → Pyruvate [cytoplasm] + Salicin 6-phosphate [cytoplasm]. salicin transport via PEP:Pyr PTS, encoded by (LPPLD21_RS11290 or LPPLD21_RS17005 or LPPLD21_RS11270 or LPPLD21_RS15065) and (LPPLD21_RS11270 or LPPLD21_RS15065 or LPPLD21_RS11290 or LPPLD21_RS17005) and unknown gene and (LPPLD21_RS11270 or LPPLD21_RS15065 or LPPLD21_RS11290 or LPPLD21_RS17005) and LPPLD21_RS13705.
- Phosphoenolpyruvate [cytoplasm] + D-glucitol [extracellular] → Pyruvate [cytoplasm] + D-Sorbitol 6-phosphate [cytoplasm]. D sorbitol transport via PEPPyr PTS, encoded by LPPLD21_RS11025 and LPPLD21_RS11020 and LPPLD21_RS11015 and unknown gene and LPPLD21_RS13705.
- H+ [extracellular] + L-serine [extracellular] ⇌ H+ [cytoplasm] + L-serine [cytoplasm]. L-serine reversible transport via proton symport, encoded by LPPLD21_RS01610 or LPPLD21_RS15630 or LPPLD21_RS09670 or LPPLD21_RS07020.
- ATP [cytoplasm] + H2O [cytoplasm] + Siroheme [extracellular] → ADP [cytoplasm] + H+ [cytoplasm] + phosphate [cytoplasm] + Siroheme [cytoplasm]. Siroheme transport via ABC system, no gene assigned.
- H+ [extracellular] + sulfate [extracellular] ⇌ H+ [cytoplasm] + sulfate [cytoplasm]. sulfate transport in via proton symport, no gene assigned.
- ATP [cytoplasm] + H2O [cytoplasm] + Spermidine [extracellular] → ADP [cytoplasm] + H+ [cytoplasm] + phosphate [cytoplasm] + Spermidine [cytoplasm]. spermidine transport via ABC system (EC 3.6.3.31), encoded by unknown gene and LPPLD21_RS06385 and unknown gene and LPPLD21_RS06375 and LPPLD21_RS06380 and LPPLD21_RS06390 and unknown gene.
- ATP [cytoplasm] + H2O [cytoplasm] + Stachyose [extracellular] → ADP [cytoplasm] + H+ [cytoplasm] + phosphate [cytoplasm] + Stachyose [cytoplasm]. stachyose transport via ABC system (import), no gene assigned.
- H+ [extracellular] + Succinate [extracellular] ⇌ H+ [cytoplasm] + Succinate [cytoplasm]. succinate transport via proton symport, no gene assigned.
- Phosphoenolpyruvate [cytoplasm] + Sucrose [extracellular] → Pyruvate [cytoplasm] + Sucrose 6-phosphate [cytoplasm]. sucrose transport via PEP:Pyr PTS (EC 2.7.1.69), encoded by unknown gene and LPPLD21_RS13705 and (LPPLD21_RS03500 or LPPLD21_RS11485) and (LPPLD21_RS03500 or LPPLD21_RS11485).
- ATP [cytoplasm] + H2O [cytoplasm] + sulfoacetate [extracellular] → ADP [cytoplasm] + H+ [cytoplasm] + phosphate [cytoplasm] + sulfoacetate [cytoplasm]. sulfoacetate transport via ABC system, encoded by unknown gene and LPPLD21_RS14420 and LPPLD21_RS14415.
- ATP [cytoplasm] + H2O [cytoplasm] + Taurine [extracellular] → ADP [cytoplasm] + H+ [cytoplasm] + phosphate [cytoplasm] + Taurine [cytoplasm]. taurine transport via ABC system (EC 3.6.3.36), encoded by (unknown gene and LPPLD21_RS14420 and LPPLD21_RS14415) or LPPLD21_RS14410.
- ATP [cytoplasm] + H2O [cytoplasm] + Thiamin [extracellular] → ADP [cytoplasm] + H+ [cytoplasm] + phosphate [cytoplasm] + Thiamin [cytoplasm]. thiamine transport via ABC system, encoded by unknown gene and LPPLD21_RS03630 and LPPLD21_RS03635.
- H+ [cytoplasm] + Thiamin [extracellular] ⇌ H+ [extracellular] + Thiamin [cytoplasm]. Thiamine Transport in via Proton Antiport, encoded by LPPLD21_RS09545.
- Phosphoenolpyruvate [cytoplasm] + Trehalose [extracellular] → Pyruvate [cytoplasm] + alpha,alpha-Trehalose 6-phosphate [cytoplasm]. trehalose transport via PEP:Pyr PTS (EC 2.7.1.69), encoded by (LPPLD21_RS03830 or LPPLD21_RS03825 or LPPLD21_RS14220) and unknown gene and (LPPLD21_RS03825 or LPPLD21_RS03830 or LPPLD21_RS14220) and LPPLD21_RS13705.
- H+ [extracellular] + L-tyrosine [extracellular] ⇌ H+ [cytoplasm] + L-tyrosine [cytoplasm]. L-tyrosine reversible transport via proton symport, no gene assigned.
- H+ [extracellular] + uracil [extracellular] → H+ [cytoplasm] + uracil [cytoplasm]. uracil transport in via proton symport, encoded by LPPLD21_RS09545 or LPPLD21_RS13095.
- ATP [cytoplasm] + H2O [cytoplasm] + L-valine [extracellular] → ADP [cytoplasm] + H+ [cytoplasm] + phosphate [cytoplasm] + L-valine [cytoplasm]. L-valine transport via ABC system, encoded by LPPLD21_RS07350 or LPPLD21_RS07360 or LPPLD21_RS07355 or LPPLD21_RS07365.
- H+ [extracellular] + L-valine [extracellular] ⇌ H+ [cytoplasm] + L-valine [cytoplasm]. L-valine reversible transport via proton symport, encoded by LPPLD21_RS11080 or LPPLD21_RS05550 or LPPLD21_RS06675.
- H+ [extracellular] + Xanthine [extracellular] ⇌ H+ [cytoplasm] + Xanthine [cytoplasm]. xanthine transport in via proton symport, encoded by LPPLD21_RS09825.
- aldehydo-D-xylose [extracellular] ⇌ aldehydo-D-xylose [cytoplasm]. D-Xylose Reversible Transport, encoded by LPPLD21_RS10890 or LPPLD21_RS06455 or LPPLD21_RS08085.
- L-glutamate [extracellular] + Sodium [extracellular] → L-glutamate [cytoplasm] + Sodium [cytoplasm]. Major Facilitator (Mfs) Tcdb:2.A.18.6.3, encoded by LPPLD21_RS13910.
- Chloride [extracellular] ⇌ Chloride [cytoplasm]. Major Facilitator(MFS) TCDB:2.A.1.14.6, no gene assigned.
- ATP [cytoplasm] + Cu2+ [extracellular] + H2O [cytoplasm] → ADP [cytoplasm] + Cu2+ [cytoplasm] + H+ [cytoplasm] + phosphate [cytoplasm]. Copper transport via ABC system (EC 3.6.3.4), encoded by LPPLD21_RS13385 or LPPLD21_RS09585 or LPPLD21_RS09705 or LPPLD21_RS07605 or LPPLD21_RS14105.
- ATP [cytoplasm] + Cu2+ [cytoplasm] + H2O [cytoplasm] → ADP [cytoplasm] + Cu2+ [extracellular] + H+ [cytoplasm] + phosphate [cytoplasm]. Copper export via ATPase (EC 3.6.3, 3.6.3.4), encoded by LPPLD21_RS14105 or LPPLD21_RS07605 or LPPLD21_RS13385 or LPPLD21_RS09705 or LPPLD21_RS09585.
- H+ [extracellular] + L-lysine [extracellular] ⇌ H+ [cytoplasm] + L-lysine [cytoplasm]. L-lysine reversible transport via proton symport, encoded by LPPLD21_RS08215.
- H+ [extracellular] + L-lysine [cytoplasm] → H+ [cytoplasm] + L-lysine [extracellular]. L-lysine transport out via proton antiport (cytoplasm to extracellular), encoded by LPPLD21_RS12900.
- ATP [cytoplasm] + H2O [cytoplasm] + magnesium [extracellular] → ADP [cytoplasm] + H+ [cytoplasm] + magnesium [cytoplasm] + phosphate [cytoplasm]. magnesium transport via ABC system (EC 3.6.3.2), no gene assigned.
- magnesium [cytoplasm] ⇌ magnesium [extracellular]. magnesium transport in/out via permease (no H+), encoded by LPPLD21_RS09200 or LPPLD21_RS05575.
- ATP [cytoplasm] + H2O [cytoplasm] + D-ribose [cytoplasm] → ADP [cytoplasm] + H+ [cytoplasm] + phosphate [cytoplasm] + D-ribose [extracellular]. D-ribose transport out via ABC system, encoded by unknown gene and LPPLD21_RS11050 and unknown genes.
- ATP [cytoplasm] + H2O [cytoplasm] + D-ribose [extracellular] → ADP [cytoplasm] + H+ [cytoplasm] + phosphate [cytoplasm] + D-ribose [cytoplasm]. D-ribose transport via ABC system (EC 3.6.3.17), encoded by unknown genes and LPPLD21_RS11050 and unknown gene) or LPPLD21_RS11045.